D-ribose degradation in Atta cephalotes

Class: Carbohydrate metabolism. Proteins placed by automatic annotation (unreviewed entries).

Sub-pathway: D-ribose 5-phosphate from beta-D-ribopyranose
Step 2 of 2: ribokinase (EC 2.7.1.15). Genes: 105619841 (A0A158NGU0)
  D-ribose + ATP = D-ribose 5-phosphate + ADP + H(+) [RHEA:13697]
